EMBL GEMs Petrotoga mobilis SJ95: genome-scale metabolic model of Petrotoga mobilis SJ95
Built automatically with CarveMe from the RefSeq genome (Machado et al. 2018, PMID 30192979).

The model has 1086 reactions, 830 metabolites and 548 genes. Metabolites by compartment: cytosol 633, extracellular space 109, periplasm 88.
The model file names no subsystems; reactions are grouped by the subsystem or pathway that their identifiers have in BiGG, VMH, KEGG or MetaCyc, so a group may be only a fragment of its pathway.

Subsystems (reactions, genes):
- Exchange and demand reactions: 109, 0
- Glycerophospholipid metabolism: 84, 13
- Nucleotide Salvage Pathway: 83, 39
- Transport: 77, 84
- Cofactor and Prosthetic Group Biosynthesis: 72, 41
- Alternate Carbon Metabolism: 70, 61
- Transport, Inner Membrane: 55, 25
- Cell Envelope Biosynthesis: 44, 17
- Membrane Lipid Metabolism: 32, 7
- Arginine and proline metabolism: 25, 20
- Transport, extracellular: 25, 15
- Murein Recycling: 21, 8
- Tyrosine, Tryptophan, and Phenylalanine Metabolism: 21, 26
- Glycolysis / Gluconeogenesis: 20, 24
- Purine and Pyrimidine Biosynthesis: 19, 22
- Inorganic Ion Transport and Metabolism: 17, 6
- Transport, Outer Membrane Porin: 15, 0
- Valine, leucine, and isoleucine metabolism: 14, 12
- Methionine Metabolism: 14, 10
- Amino acids and related molecules: 12, 9
- Reactions with no subsystem: 12, 14
- Threonine and Lysine Metabolism: 12, 12
- Histidine metabolism: 12, 10
- Pentose phosphate pathway: 11, 10
- Murein Biosynthesis: 11, 5
- Folate Metabolism: 10, 7
- Cysteine Metabolism: 9, 10
- Fatty acid synthesis: 8, 5
- Nucleotides and nucleic acids: 6, 2
- Xylan Metabolism: 6, 4
- 4 hydroxyphenylacetate catabolism: 5, 1
- Aromatic Compounds Degradation, B Ketoadipate pathway: 5, 1
- Pyruvate metabolism: 5, 5
- Citric Acid Cycle: 5, 9
- Nitrogen metabolism: 5, 3
- Oxidative Phosphorylation: 5, 3
- Energy Metabolism: 5, 13
- Glycine and Serine Metabolism: 5, 7
- NAD Metabolism: 5, 4
- Lysine biosynthesis: 4, 4
- Alanine and Aspartate Metabolism: 4, 5
- Methylglyoxal Metabolism: 4, 4
- Pyrimidine metabolism: 4, 4
- Galactose metabolism: 4, 3
- Glutamate metabolism: 4, 5
- Central Metabolism: 4, 6
- Transport, Outer Membrane: 3, 0
- Tyrosine metabolism: 3, 1
- Starch metabolism: 3, 2
- Carbohydrates and related molecules: 3, 3
- ATP-driven transport: 3, 8
- Starch and sucrose metabolism: 3, 3
- Butanoate metabolism: 3, 3
- Fatty Acid Metabolism: 3, 0
- Mannan Metabolism: 3, 1
- Anaplerotic Reactions: 3, 3
- Nucleotides: 2, 2
- TCA cycle: 2, 1
- Folate biosynthesis: 2, 0
- Fructose and mannose metabolism: 2, 1
- Glucan Metabolism: 2, 1
- Glyoxylate and dicarboxylate metabolism: 2, 1
- Biomass and maintenance functions: 2, 4
- Amino Acid Metabolism: 2, 1
- Sulfur metabolism: 2, 0
- Aromatic Compound degradation: 2, 1
- Glycine, serine, alanine, and threonine metabolism: 2, 1
- Benzoate degradation: 1, 1
- Vitamins and Cofactor Biosynthesis: 1, 1
- Nucleotide Metabolism: 1, 1
- Thiamine metabolism: 1, 0
- IMP Biosynthesis: 1, 1
- Glycerolipid metabolism: 1, 1
- Phenylalanine, tyrosine and tryptophan biosynthesis: 1, 2
- Alternate Carbon and Nitrogen source, Amines and Polyamines Metabolism: 1, 0
- Coenzymes and prosthetic groups: 1, 0
- Cellulose Metabolism: 1, 1
- Other function: 1, 1
- Pyrimidine catabolism: 1, 1
- Wood Ljungadhl Pathway: 1, 1
- Glycine, serine and threonine metabolism: 1, 0
- One carbon pool by folate: 1, 1
- Putative Transporters: 1, 0
- Glycogen Metabolism: 1, 1
- Nitrite metabolism: 1, 1
- Citrate cycle (TCA cycle): 1, 1
- Channel-type facilitator: 1, 4
- Laminarine Metabolism: 1, 1
- Nicotinate and nicotinamide metabolism: 1, 1
- Purine metabolism: 1, 1
- Nitrate Reduction Pathway: 1, 0
- Photorespiration/Glyoxylate Degredation: 1, 1
- Propanoate metabolism: 1, 2
- Respiration: 1, 1
- Secondary transporters: 1, 1
- Cofactor Metabolism: 1, 0
- Glycogen and sucrose metabolism: 1, 1
- Alanine, aspartate and glutamate metabolism: 1, 1
- Oxidoreduction of electron transfer metabolites: 1, 0
- Nucleotide interconversion: 1, 0
- Tryptophan metabolism: 1, 1
- Aminosugar metabolism: 1, 4

Biomass reaction Biomass reaction: 0.000215957 10-Formyltetrahydrofolate + 0.497466 L-Alanine + 0.000215957 S-Adenosyl-L-methionine + 0.286451 L-Arginine + 0.233442 L-Asparagine + 0.233442 L-Aspartate + 52.4155 ATP + 0.00504062 Calcium + 0.00504062 Chloride + 0.000557809 Coenzyme A + 9.68419e-05 Co2+ + 0.129292 CTP + 0.000686609 Cu2+ + 0.0886878 L-Cysteine + 0.0253397 DATP + 0.0261638 DCTP + 0.0261638 DGTP + 0.0253397 DTTP + 0.000215957 Flavin adenine dinucleotide oxidized + 0.00650293 Fe2+ + 0.00756142 Fe3+ + 0.254849 L-Glutamine + 0.254849 L-Glutamate + 0.59329 Glycine + 0.208303 GTP + 47.0666 H2O + 0.0917461 L-Histidine + 0.281354 L-Isoleucine + 0.189029 Potassium + 0.436303 L-Leucine + 0.332324 L-Lysine + 0.148832 L-Methionine + 0.00840103 Magnesium + 0.000215957 5,10-Methylenetetrahydrofolate + 0.000669178 Mn2+ + 9.68419e-05 Menaquinol 8 + 0.00177318 Nicotinamide adenine dinucleotide + 0.000432883 Nicotinamide adenine dinucleotide phosphate + 0.179414 L-Phenylalanine + 0.214074 L-Proline + 0.000215957 Pyridoxal 5'-phosphate + 0.000215957 Riboflavin + 0.208977 L-Serine + 0.004201 Sulfate + 0.000215957 5,6,7,8-Tetrahydrofolate + 0.000215957 Thiamine diphosphate + 0.245675 L-Threonine + 0.0550478 L-Tryptophan + 0.133541 L-Tyrosine + 0.0968419 Undecaprenyl-diphospho-N-acetylmuramoyl-(N-acetylglucosamine)-L-ala-D-glu-meso-2,6-diaminopimeloyl-D-ala-D-ala + 0.139553 UTP + 0.409798 L-Valine + 0.000330231 Zinc => 52.2462 ADP + 52.2462 H+ + 52.242 Phosphate + 0.749462 Diphosphate